Organism: Arabidopsis thaliana
Source: MapMan bin assignment (PLAZA 5.0)

Genes assigned to this bin (1):
- TOP3A (topoisomerase 3alpha)

MapMan bin: Cell cycle organisation > mitosis and meiosis > meiotic recombination > meiotic crossover > RTR Holliday junction dissolution complex > topoisomerase component TOP3-alpha
Identifier: 13.3.5.5.3.2
Parent bin: Cell cycle organisation > mitosis and meiosis > meiotic recombination > meiotic crossover > RTR Holliday junction dissolution complex
